Nitrogen metabolism in Desulforegula conservatrix Mb1Pa
Subsystem of EMBL GEMs Desulforegula conservatrix Mb1Pa, a genome-scale metabolic model of Desulforegula conservatrix Mb1Pa. It holds 6 reactions and 4 genes.
The model file names no subsystems; reactions are grouped by the subsystem or pathway that their identifiers have in BiGG, VMH, KEGG or MetaCyc, so a group may be only a fragment of its pathway.

- ATP + CO2 + Ammonium <=> ADP + Carbamoyl phosphate + 2 H+ in the cytosol. Carbamate kinase (EC 2.7.2.2), no gene assigned.
- Menaquinol 8 [cytosol] + Nitrate [periplasm] => Menaquinone 8 [cytosol] + H2O [periplasm] + Nitrite [periplasm]. Nitrate reductase (Menaquinol-8) (periplasm) (EC 1.7.99.4), no gene assigned.
- 3 Ubiquinol-8 [cytosol] + 2 H+ [periplasm] + Nitrite [periplasm] => 3 Ubiquinone-8 [cytosol] + 2 H2O [periplasm] + Ammonium [periplasm]. Nitrite Reductase (Ubiquinole-8, periplasm), no gene assigned.
- 3 Menaquinol 8 [cytosol] + 2 H+ [periplasm] + Nitrite [periplasm] => 3 Menaquinone 8 [cytosol] + 2 H2O [periplasm] + Ammonium [periplasm]. Nitrite Reductase (Menaquinole-8, periplasm), no gene assigned.
- 2 H+ + 2 Nitric oxide + 2 Rubredoxin reduced => H2O + Nitrous oxide + 2 Rubredoxin oxidized in the cytosol. Nitric oxide reductase (rubredoxin), encoded by (WP_027357825.1 and WP_027357993.1) or (WP_027357993.1 and WP_027359756.1).
- H+ + Nitrous oxide + Nicotinamide adenine dinucleotide - reduced => H2O + Nicotinamide adenine dinucleotide + Nitrogen in the cytosol. Nitrous oxide reductase (nadh) (EC 1.7.99.6), encoded by WP_027358883.1.